L-threonine biosynthesis in Litorilituus lipolyticus

Class: Amino-acid biosynthesis. Proteins placed by automatic annotation (unreviewed entries).

Sub-pathway: L-threonine from L-aspartate
Step 1 of 5: aspartate kinase (EC 2.7.2.4). Genes: lysC (EPA86_07860, A0A502L075)
  L-aspartate + ATP = 4-phospho-L-aspartate + ADP [RHEA:23776]
Step 1 of 5: aspartate kinase (EC 2.7.2.4); homoserine dehydrogenase (EC 1.1.1.3). Genes: EPA86_09440 (A0A502KVB4), EPA86_10400 (A0A502KYG3)
  L-aspartate + ATP = 4-phospho-L-aspartate + ADP [RHEA:23776]
  L-homoserine + NAD(+) = L-aspartate 4-semialdehyde + NADH + H(+) [RHEA:15757]
  L-homoserine + NADP(+) = L-aspartate 4-semialdehyde + NADPH + H(+) [RHEA:15761]
Step 2 of 5: aspartate-semialdehyde dehydrogenase (EC 1.2.1.11). Genes: asd (EPA86_00285, A0A502L5Q4)
  L-aspartate 4-semialdehyde + phosphate + NADP(+) = 4-phospho-L-aspartate + NADPH + H(+) [RHEA:24284]
Step 4 of 5: homoserine kinase (EC 2.7.1.39). Genes: thrB (EPA86_09435, A0A502KZG7)
  L-homoserine + ATP = O-phospho-L-homoserine + ADP + H(+) [RHEA:13985]
Step 5 of 5: threonine synthase (EC 4.2.3.1). Genes: EPA86_09430 (A0A502KU24)
  O-phospho-L-homoserine + H2O = L-threonine + phosphate [RHEA:10840]
